AGORA2 Dorea longicatena ERR1022428, a genome-scale metabolic model of Dorea longicatena ERR1022428: subsystems with one or two reactions

1. Acetyl Coenzyme A Acp Transacylase, EC 2.3.1.38
   acyl carrier protein + Acetyl-CoA <=> Acetyl-ACP + CoA  (cytosol)
   Genes: ERR1022428.contigs.RAST.CDS.749 and ERR1022428.contigs.RAST.CDS.754
2. Malonyl Coenzyme A-Acp Transacylase, EC 2.3.1.85
   acyl carrier protein + Malonyl-CoA <=> CoA + Malonyl-[acyl-carrier protein]  (cytosol)
   Genes: ERR1022428.contigs.RAST.CDS.752 or ERR1022428.contigs.RAST.CDS.2987
Subsystem: Fatty acid oxidation

1. Alanyl Aminopeptidase (Cys-Gly), EC 3.4.11.1, 3.4.11.2, 3.4.11.23, 3.4.13.-, 3.4.13.18
   L-cysteinylglycine + H2O => L-cysteine + Glycine  (cytosol)
   Genes: (ERR1022428.contigs.RAST.CDS.910 or ERR1022428.contigs.RAST.CDS.1340) or (ERR1022428.contigs.RAST.CDS.767 or ERR1022428.contigs.RAST.CDS.1286) or (ERR1022428.contigs.RAST.CDS.225 or ERR1022428.contigs.RAST.CDS.3185) or ERR1022428.contigs.RAST.CDS.3336
2. Gamma-glutamyltransferase, EC 2.3.2.2
   L-cysteinylglycine + L-glutamate => Reduced glutathione + H2O  (cytosol)
Subsystem: Glutathione metabolism

1. 4-carboxymuconolactone decarboxylase, EC 4.1.1.44
   2-Carboxy-2,5-dihydro-5-oxofuran-2-acetate + H+ => 5-Oxo-4,5-dihydrofuran-2-acetate + CO2  (cytosol)
   Genes: ERR1022428.contigs.RAST.CDS.3339
Subsystem: Benzoate degradation

1. Coproporphyrinogen Oxidase (O2 Required), EC 1.3.3.3
   Coproporphyrinogen III + 2 H+ + O2 => 2 CO2 + 2 H2O + Protoporphyrinogen IX  (cytosol)
   Genes: ERR1022428.contigs.RAST.CDS.34
Subsystem: Heme synthesis

1. Glucose-1-Phosphate Thymidylyltransferase, EC 2.7.7.24
   dTTP + D-Glucose 1-phosphate + H+ => dTDP-glucose(2-) + Diphosphate  (cytosol)
   Genes: ERR1022428.contigs.RAST.CDS.1178
2. DTDPglucose 4, 6-Dehydratase, EC 4.2.1.46
   dTDP-glucose(2-) => dTDP-4-dehydro-6-deoxy-alpha-D-glucose(2-) + H2O  (cytosol)
   Genes: ERR1022428.contigs.RAST.CDS.1177
Subsystem: Nucleotide sugar metabolism

1. Glucosyltransferase IV, reversible, EC 2.4.1.-
   phosphate + Sucrose <=> D-Fructose + D-Glucose 1-phosphate  (cytosol)
   Genes: ERR1022428.contigs.RAST.CDS.2811
2. dTDP-4-dehydrorhamnose reductase, reversible, EC 1.1.1.133
   dTDP-4-dehydro-6-deoxy-L-mannose(2-) + H+ + NADPH <=> dTDP-L-rhamnose + NADP+  (cytosol)
   Genes: ERR1022428.contigs.RAST.CDS.3200 or ERR1022428.contigs.RAST.CDS.1176
Subsystem: Lipopolysaccharide biosynthesis

1. Glutamyl-tRNA synthetase, EC 6.1.1.17
   ATP + L-glutamate + tRNA (Glu) => AMP + L-Glutamyl-tRNA(Glu) + Diphosphate  (cytosol)
   Genes: ERR1022428.contigs.RAST.CDS.2105
Subsystem: tRNA Charging

1. GTP Cyclohydrolase I, EC 3.5.4.16
   GTP + H2O => 7,8-dihydroneopterin 3-triphosphate(4-) + Formate + H+  (cytosol)
   Genes: ERR1022428.contigs.RAST.CDS.1320
Subsystem: Tetrahydrobiopterin metabolism

1. Isopentenyl-Diphosphate D-Isomerase, EC 5.3.3.2
   Isopentenyl diphosphate <=> Dimethylallyl diphosphate  (cytosol)
   Genes: ERR1022428.contigs.RAST.CDS.3180
Subsystem: Squalene and cholesterol synthesis

1. Inorganic Diphosphatase, EC 3.6.1.1
   H2O + Diphosphate => H+ + 2 phosphate  (cytosol)
   Genes: ERR1022428.contigs.RAST.CDS.211
Subsystem: Oxidative phosphorylation

1. NADPH protein-disulfide oxidoreductase
   NADP+ + Protein dithiol <=> H+ + NADPH + Protein disulfide  (cytosol)
   Genes: ERR1022428.contigs.RAST.CDS.1669
Subsystem: Others

1. RE1944, EC 2.3.1.65
   ATP + Lipoate <=> lipoyl-AMP(1-) + Diphosphate  (cytosol)
   Genes: ERR1022428.contigs.RAST.CDS.1377
Subsystem: Lipoate metabolism

1. Selenophosphate Synthase, EC 2.7.9.3
   ATP + H2O + Selenide => AMP + phosphate + Selenophosphate  (cytosol)
   Genes: ERR1022428.contigs.RAST.CDS.864
Subsystem: Selenoamino acid metabolism

1. Acetyl-CoA:acetoacetyl-CoA transferase, alpha subunit (EC 2.8.3.8), EC 2.8.3.-
   Naphthyl-2-methyl-succinic acid + Succinyl-CoA <=> Naphthyl-2-methyl-succinyl-CoA + Succinate  (cytosol)
   Genes: ERR1022428.contigs.RAST.CDS.1006 and unknown gene
Subsystem: Naphthalene degradation

1. Superoxide Dismutase, EC 1.15.1.1
   2 H+ + 2 superoxide => Hydrogen peroxide + O2  (cytosol)
   Genes: ERR1022428.contigs.RAST.CDS.979
2. hydrogen peroxide reductase (thioredoxin), EC 1.11.1.7
   Hydrogen peroxide + Reduced thioredoxin => 2 H2O + Oxidized thioredoxin  (cytosol)
   Genes: ERR1022428.contigs.RAST.CDS.2013 or ERR1022428.contigs.RAST.CDS.396
Subsystem: ROS detoxification

1. Thioredoxin reductase (EC 1.8.1.9)
   H+ + NADPH + Oxidized thioredoxin <=> NADP+ + Reduced thioredoxin  (cytosol)
   Genes: ERR1022428.contigs.RAST.CDS.2332 or ERR1022428.contigs.RAST.CDS.2014
Subsystem: Sulfur metabolism